Organism: Sphingomonas prati. Proteins placed by automatic annotation (unreviewed entries).

Sub-pathway: L-homocysteine from S-adenosyl-L-homocysteine
Step 1 of 1: adenosylhomocysteinase (EC 3.13.2.1). Genes: ahcY (FHS99_001959, A0A7W9BT58)
  S-adenosyl-L-homocysteine + H2O = L-homocysteine + adenosine [RHEA:21708]

Pathway: L-homocysteine biosynthesis (amino-acid biosynthesis) in Sphingomonas prati.
